L-arginine biosynthesis in Paraburkholderia pallida

Class: Amino-acid biosynthesis. Proteins placed by automatic annotation (unreviewed entries).

Sub-pathway: N(2)-acetyl-L-ornithine from L-glutamate
Step 1 of 4: amino-acid N-acetyltransferase (EC 2.3.1.1). Genes: argA (E1956_12325, A0A4P7CVA8)
  L-glutamate + acetyl-CoA = N-acetyl-L-glutamate + CoA + H(+) [RHEA:24292]
Step 1 of 4: amino-acid N-acetyltransferase (EC 2.3.1.1); glutamate N-acetyltransferase (EC 2.3.1.35). Genes: argJ (E1956_05170, A0A4P7CS74)
  L-glutamate + acetyl-CoA = N-acetyl-L-glutamate + CoA + H(+) [RHEA:24292]
  N(2)-acetyl-L-ornithine + L-glutamate = N-acetyl-L-glutamate + L-ornithine [RHEA:15349]
Step 2 of 4: acetylglutamate kinase (EC 2.7.2.8). Genes: argB (E1956_02460, A0A4P7CKE7)
  N-acetyl-L-glutamate + ATP = N-acetyl-L-glutamyl 5-phosphate + ADP [RHEA:14629]
Step 3 of 4: N-acetyl-gamma-glutamyl-phosphate reductase (EC 1.2.1.38). Genes: argC (E1956_03995, A0A4P7CKW2), argC (E1956_33945, A0A4P7D5N4)
  N-acetyl-L-glutamate 5-semialdehyde + phosphate + NADP(+) = N-acetyl-L-glutamyl 5-phosphate + NADPH + H(+) [RHEA:21588]
Step 4 of 4: acetylornithine transaminase (EC 2.6.1.11). Genes: argD (E1956_06580, A0A4P7CQL7), argD (E1956_08940, A0A4P7CRM1)
  N(2)-acetyl-L-ornithine + 2-oxoglutarate = N-acetyl-L-glutamate 5-semialdehyde + L-glutamate [RHEA:18049]

Sub-pathway: carbamoyl phosphate from bicarbonate
Step 1 of 1: carbamoyl-phosphate synthase (glutamine-hydrolyzing) (EC 6.3.5.5). Genes: carA (E1956_08105, A0A4P7CMW9)
  hydrogencarbonate + L-glutamine + 2 ATP + H2O = carbamoyl phosphate + L-glutamate + 2 ADP + phosphate + 2 H(+) [RHEA:18633]
  L-glutamine + H2O = L-glutamate + NH4(+) [RHEA:15889]
Step 1 of 1: carbamoyl-phosphate synthase (glutamine-hydrolyzing) (EC 6.3.5.5); carbamoyl-phosphate synthase (ammonia) (EC 6.3.4.16). Genes: carB (E1956_08110, A0A4P7CS64)
  hydrogencarbonate + L-glutamine + 2 ATP + H2O = carbamoyl phosphate + L-glutamate + 2 ADP + phosphate + 2 H(+) [RHEA:18633]
  hydrogencarbonate + NH4(+) + 2 ATP = carbamoyl phosphate + 2 ADP + phosphate + 2 H(+) [RHEA:18029]

Sub-pathway: L-arginine from L-ornithine and carbamoyl phosphate
Step 1 of 3: ornithine carbamoyltransferase (EC 2.1.3.3). Genes: argF (E1956_06255, A0A4P7CPG2)
  carbamoyl phosphate + L-ornithine = L-citrulline + phosphate + H(+) [RHEA:19513]
Step 2 of 3: argininosuccinate synthase (EC 6.3.4.5). Genes: argG (E1956_40005, A0A4P7D7A1)
  L-citrulline + L-aspartate + ATP = 2-(N(omega)-L-arginino)succinate + AMP + diphosphate + H(+) [RHEA:10932]
Step 3 of 3: argininosuccinate lyase (EC 4.3.2.1). Genes: argH (E1956_14380, A0A4P7CQU3)
  2-(N(omega)-L-arginino)succinate = fumarate + L-arginine [RHEA:24020]
